(R)-pantothenate biosynthesis in Coprococcus hominis (ex Arizal et al. 2022)

Class: Cofactor biosynthesis. Proteins placed by automatic annotation (unreviewed entries).

Sub-pathway: (R)-pantoate from 3-methyl-2-oxobutanoate
Step 1 of 2: 3-methyl-2-oxobutanoate hydroxymethyltransferase (EC 2.1.2.11). Genes: panB (H9Q76_08315, A0A7G9FJM2)
  (6R)-5,10-methylene-5,6,7,8-tetrahydrofolate + 3-methyl-2-oxobutanoate + H2O = 2-dehydropantoate + (6S)-5,6,7,8-tetrahydrofolate [RHEA:11824]
Step 2 of 2: 2-dehydropantoate 2-reductase (EC 1.1.1.169). Genes: H9Q76_12040 (A0A7G9FLJ6)
  (R)-pantoate + NADP(+) = 2-dehydropantoate + NADPH + H(+) [RHEA:16233]

Sub-pathway: beta-alanine from L-aspartate
Step 1 of 1: aspartate 1-decarboxylase (EC 4.1.1.11). Genes: panD (H9Q76_08305, A0A7G9FJM0)
  L-aspartate + H(+) = beta-alanine + CO2 [RHEA:19497]

Sub-pathway: (R)-pantothenate from (R)-pantoate and beta-alanine
Step 1 of 1: pantoate--beta-alanine ligase (AMP-forming) (EC 6.3.2.1). Genes: panC (H9Q76_08310, A0A7G9FJM1)
  (R)-pantoate + beta-alanine + ATP = (R)-pantothenate + AMP + diphosphate + H(+) [RHEA:10912]
